A KEGG organism pathway
Organism: Streptomyces moderatus (Prokaryotes > Bacteria > Actinomycetota > Streptomyces)
The steps and any description are KEGG's general ones. This genome's genes are matched to them by orthology.
Only part of this genome's gene assignments is listed here.

[Reaction sequence 1 (genes listed for only part of it)]
(1) D-Glucose 1-phosphate => dTDP-glucose. Reaction R02328.
(2) dTDP-glucose => dTDP-4-oxo-6-deoxy-D-glucose. Reaction R06513.
(3) dTDP-4-oxo-6-deoxy-D-glucose <=> dTDP-4-dehydro-beta-L-rhamnose (R06514, EC 5.1.3.13). Catalysed by dTDP-4-dehydrorhamnose 3,5-epimerase: rfbC (POD33_22880), rfbC (POD33_36865).
(4) dTDP-4-dehydro-beta-L-rhamnose => dTDP-L-rhamnose. dTDP-L-rhamnose + NADP+ <=> dTDP-4-dehydro-beta-L-rhamnose + NADPH + H+ (R02777, EC 1.1.1.133). Catalysed by dTDP-4-dehydrorhamnose reductase: rfbD (POD33_36855).

[Further reactions]
* D-Glucose 1-phosphate <=> D-Glucose 6-phosphate (R08639, EC 5.4.2.2). Catalysed by phosphoglucomutase: pgm (POD33_34880).
* D-Glucose => D-Glucose 6-phosphate. ATP + D-Glucose <=> ADP + D-Glucose 6-phosphate (R00299, EC 2.7.1.2). Catalysed by glucokinase: POD33_02340, POD33_30850.

Name of this pathway: Streptomycin biosynthesis - Streptomyces moderatus
KEGG pathway smod00521
Class: Metabolism > Biosynthesis of other secondary metabolites

[Modules complete in this genome]
* dTDP-L-Rha biosynthesis, Glc-1P => dTDP-L-Rha (M00793)
